Hydrogen sulfide biosynthesis in Colletotrichum incanum

Class: Sulfur metabolism. Proteins placed by automatic annotation (unreviewed entries).

Sub-pathway: sulfite from sulfate
Step 2 of 3: adenylyl-sulfate kinase (EC 2.7.1.25). Genes: CI238_02591 (A0A162NZ10)
  adenosine 5'-phosphosulfate + ATP = 3'-phosphoadenylyl sulfate + ADP + H(+) [RHEA:24152]
